Pantothenate and CoA biosynthesis - Brevundimonas bullata
KEGG pathway bbul00770
Organism: Brevundimonas bullata (Prokaryotes > Bacteria > Alphaproteobacteria > Brevundimonas)
Genes are placed on KEGG's reference pathway by orthology. The organism may not use every step.
Class: Metabolism > Metabolism of cofactors and vitamins

Coenzyme A biosynthesis, pantothenate => CoA (module M00120, complete in this genome)
1. Pantothenate => D-4'-Phosphopantothenate. ATP + Pantothenate <=> ADP + D-4'-Phosphopantothenate (R03018, EC 2.7.1.33). Catalysed by type III pantothenate kinase: U0030_09525.
2. D-4'-Phosphopantothenate => (R)-4'-Phosphopantothenoyl-L-cysteine. CTP + D-4'-Phosphopantothenate + L-Cysteine <=> CMP + Diphosphate + (R)-4'-Phosphopantothenoyl-L-cysteine (R04231, EC 6.3.2.5). Catalysed by phosphopantothenoylcysteine decarboxylase / phosphopantothenate---cysteine ligase: coaBC (U0030_15220).
3. (R)-4'-Phosphopantothenoyl-L-cysteine => Pantetheine 4'-phosphate. (R)-4'-Phosphopantothenoyl-L-cysteine <=> Pantetheine 4'-phosphate + CO2 (R03269, EC 4.1.1.36). Catalysed by phosphopantothenoylcysteine decarboxylase / phosphopantothenate---cysteine ligase: coaBC.
4. Pantetheine 4'-phosphate <=> Dephospho-CoA. ATP + Pantetheine 4'-phosphate <=> Diphosphate + Dephospho-CoA (R03035, EC 2.7.7.3). Catalysed by pantetheine-phosphate adenylyltransferase: coaD (U0030_10210).
5. Dephospho-CoA => CoA. ATP + Dephospho-CoA <=> ADP + CoA (R00130, EC 2.7.1.24). Catalysed by dephospho-CoA kinase: coaE (U0030_15650).

Further reactions
  L-Valine <=> 3-Methyl-2-oxobutanoic acid. L-Valine + 2-Oxoglutarate <=> 3-Methyl-2-oxobutanoic acid + L-Glutamate (R01214, EC 2.6.1.42). Catalysed by branched-chain amino acid aminotransferase: U0030_11255, U0030_16745.
  3-Aminopropanal => beta-Alanine. 3-Aminopropanal + NAD+ + H2O <=> beta-Alanine + NADH + H+ (R00904, EC 1.2.1.3). Catalysed by aldehyde dehydrogenase (NAD+): U0030_05985.
  Pantetheine 4'-phosphate <=> Dephospho-CoA. Dephospho-CoA + H2O <=> Pantetheine 4'-phosphate + AMP (R03036, EC 3.6.1.9). Catalysed by nucleoside triphosphate diphosphatase: mazG (U0030_08485).
  CoA + Apo-[acyl-carrier protein] => Acyl-carrier protein + Adenosine 3',5'-bisphosphate. CoA + Apo-[acyl-carrier protein] <=> Adenosine 3',5'-bisphosphate + Acyl-carrier protein (R01625, EC 2.7.8.7). Catalysed by holo-[acyl-carrier protein] synthase: acpS (U0030_09315).
  Pyruvate => (S)-2-Acetolactate. (S)-2-Acetolactate + CO2 <=> 2 Pyruvate (R00226, EC 2.2.1.6). Catalysed by acetolactate synthase I/II/III large subunit: U0030_10980, U0030_13245, ilvG (U0030_16760); acetolactate synthase II small subunit: U0030_16755.
  (S)-2-Acetolactate => (R)-2,3-Dihydroxy-3-methylbutanoate. (R)-2,3-Dihydroxy-3-methylbutanoate + NADP+ <=> (S)-2-Acetolactate + NADPH + H+ (R04439, EC 1.1.1.86). Catalysed by ketol-acid reductoisomerase: ilvC (U0030_16765).
  (R)-2,3-Dihydroxy-3-methylbutanoate => 3-Methyl-2-oxobutanoic acid. (R)-2,3-Dihydroxy-3-methylbutanoate <=> 3-Methyl-2-oxobutanoic acid + H2O (R04441, EC 4.2.1.9). Catalysed by dihydroxy-acid dehydratase: U0030_16770.
  Pantetheine => Pantetheine 4'-phosphate. ATP + Pantetheine <=> ADP + Pantetheine 4'-phosphate (R02971, EC 2.7.1.33). Catalysed by type III pantothenate kinase: U0030_09525.
  N-((R)-Pantothenoyl)-L-cysteine => (R)-4'-Phosphopantothenoyl-L-cysteine. ATP + N-((R)-Pantothenoyl)-L-cysteine <=> ADP + (R)-4'-Phosphopantothenoyl-L-cysteine (R04391, EC 2.7.1.33). Catalysed by type III pantothenate kinase: U0030_09525.

Modules complete in this genome
  Valine/isoleucine biosynthesis, pyruvate => valine / 2-oxobutanoate => isoleucine (M00019)
  Coenzyme A biosynthesis, pantothenate => CoA (M00120)
